DUMP biosynthesis in Streptomyces alkaliterrae

Class: Pyrimidine metabolism. Proteins placed by automatic annotation (unreviewed entries).

Sub-pathway: dUMP from dCTP
Step 1 of 1: dCTP deaminase (dUMP-forming) (EC 3.5.4.30). Genes: dcd (FNX44_025695, A0A5P0YY15)
  dCTP + 2 H2O = dUMP + NH4(+) + diphosphate [RHEA:19205]

Sub-pathway: dUMP from dCTP (dUTP route)
Step 2 of 2: dUTP diphosphatase (EC 3.6.1.23). Genes: dut (FNX44_020365, A0A5P0YV64)
  dUTP + H2O = dUMP + diphosphate + H(+) [RHEA:10248]
